Organism: Lotus japonicus
Source: MapMan bin assignment (MapMan store resource 543)

Genes assigned to this bin (6):
lotjagi1g1v0146200, lotjagi1g1v0176200, lotjagi3g1v0181900, lotjagi3g1v0479900, lotjagi4g1v0229800, lotjagi4g1v0230000

MapMan bin: Chromatin organisation > post-translational histone modification > histone acetylation > HD1-type histone deacetylase family > class-I histone deacetylase activities > histone deacetylase (HDA8)
Identifier: 12.3.2.3.1.4
Parent bin: Chromatin organisation > post-translational histone modification > histone acetylation > HD1-type histone deacetylase family > class-I histone deacetylase activities
